One subsystem of Gut microbiome atlas model msp_0102, a genome-scale metabolic model of unclassified Bacteroides (metagenomic species pangenome msp_0102): 7 reactions.
The model file names no subsystems; reactions are grouped by the subsystem or pathway that their identifiers have in BiGG, VMH, KEGG or MetaCyc, so a group may be only a fragment of its pathway.

reaction | equation | compartment | EC | gene rule | PMID
acetaldehyde:NAD+ oxidoreductase (CoA-acetylating) | NAD + CoA + Acetaldehyde => NADH + Acetyl-CoA + H+ | cytosol | 1.2.1.10 | - | -
L-Phenylalanine:2-oxoglutarate aminotransferase | 2-Oxoglutarate + L-Phenylalanine <=> L-Glutamate + Phenylpyruvate | cytosol | 2.6.1.1, 2.6.1.1, 2.6.1.9, 2.6.1.5, 2.6.1.57, 2.6.1.58, 2.6.1.9 | - | -
Succinyl-CoA:acetyl-CoA C-acyltransferase | CoA + 3-Oxoadipyl-CoA => Acetyl-CoA + Succinyl-CoA | cytosol | 2.3.1.16, 2.3.1.174 | - | -
S-Adenosyl-L-methionine:caffeoyl-CoA 3-O-methyltransferase | S-Adenosyl-L-methionine + Caffeoyl-CoA => S-Adenosyl-homocysteine + H+ + Feruloyl-CoA | cytosol | 2.1.1.104 | - | -
2-phenylacetamide amidohydrolase | H2O + H+ + 2-Phenylacetamide <=> NH3 + PACT | cytosol | 3.5.1.4 | - | -
Phenylacetate:CoA ligase | ATP + CoA + PACT => PPi + AMP + Phenylacetyl-CoA | cytosol | 6.2.1.30 | - | -
(S)-3-hydroxyacyl-CoA:NAD+ oxidoreductase | NADH + H+ + 3-Oxoadipyl-CoA => NAD + (3S)-3-Hydroxyadipyl-CoA | cytosol | 1.1.1.35 | - | -

Subsystem: Phenylalanine metabolism